EMBL GEMs Kibdelosporangium phytohabitans KLBMP1111: Membrane Lipid Metabolism
Organism: Kibdelosporangium phytohabitans KLBMP1111
51 reactions and 43 genes.
The model file names no subsystems; reactions are grouped by the subsystem or pathway that their identifiers have in BiGG, VMH, KEGG or MetaCyc, so a group may be only a fragment of its pathway.

1. Acyl-CoA dehydrogenase (butanoyl-CoA) (ACOAD1f), EC 1.3.99.3
   Butanoyl-CoA + FAD <=> Crotonoyl-CoA + FADH2  (cytosol)
   Genes: WP_054288064.1 or WP_054288659.1 or WP_054289338.1 or WP_054294531.1 or WP_054294532.1 or WP_054295398.1 or WP_054296199.1 or WP_054296868.1

2. 3-hydroxyacyl-CoA dehydratase (3-hydroxybutanoyl-CoA) (ECOAH1), EC 4.2.1.55
   (S)-3-Hydroxybutanoyl-CoA <=> Crotonoyl-CoA + H2O  (cytosol)
   Genes: WP_054288488.1 or WP_054290034.1 or WP_054292995.1 or WP_054294536.1 or WP_054295104.1 or WP_054296653.1 or WP_054297025.1

3. Acyl-CoA dehydrogenase (hexanoyl-CoA) (ACOAD2f), EC 1.3.99.3
   FAD + Hexanoyl-CoA (n-C6:0CoA) <=> FADH2 + Trans-Hex-2-enoyl-CoA  (cytosol)
   Genes: WP_054288064.1 or WP_054288659.1 or WP_054289338.1 or WP_054294531.1 or WP_054294532.1 or WP_054295398.1 or WP_054296199.1 or WP_054296868.1

4. 3-hydroxyacyl-CoA dehydratase (3-hydroxyhexanoyl-CoA) (ECOAH2), EC 4.2.1.74
   (S)-3-Hydroxyhexanoyl-CoA <=> H2O + Trans-Hex-2-enoyl-CoA  (cytosol)
   Genes: WP_054288488.1 or WP_054290034.1 or WP_054292995.1 or WP_054294536.1 or WP_054295104.1 or WP_054296653.1 or WP_054297025.1

5. Acyl-CoA dehydrogenase (octanoyl-CoA) (ACOAD3f), EC 1.3.99.3
   FAD + Octanoyl-CoA (n-C8:0CoA) <=> FADH2 + Trans-Oct-2-enoyl-CoA  (cytosol)
   Genes: WP_054288659.1 or WP_054289338.1 or WP_054294531.1 or WP_054294532.1 or WP_054295398.1 or WP_054296199.1 or WP_054296868.1

6. 3-hydroxyacyl-CoA dehydratase (3-hydroxyoctanoyl-CoA) (ECOAH3), EC 4.2.1.74
   (S)-3-Hydroxyoctanoyl-CoA <=> H2O + Trans-Oct-2-enoyl-CoA  (cytosol)
   Genes: WP_054288488.1 or WP_054290034.1 or WP_054292995.1 or WP_054294536.1 or WP_054295104.1 or WP_054296653.1 or WP_054297025.1

7. Acyl-CoA dehydrogenase (dodecanoyl-CoA) (ACOAD5f), EC 1.3.99.3
   Dodecanoyl-CoA (n-C12:0CoA) + FAD => Trans-Dodec-2-enoyl-CoA + FADH2  (cytosol)
   Genes: WP_054288659.1 or WP_054289338.1 or WP_054294531.1 or WP_054294532.1 or WP_054295398.1 or WP_054296199.1 or WP_054296868.1

8. 3-hydroxyacyl-CoA dehydratase (3-hydroxydodecanoyl-CoA) (ECOAH5), EC 4.2.1.74
   (S)-3-Hydroxydodecanoyl-CoA <=> Trans-Dodec-2-enoyl-CoA + H2O  (cytosol)
   Genes: WP_054288488.1 or WP_054290034.1 or WP_054292995.1 or WP_054294536.1 or WP_054295104.1 or WP_054296653.1 or WP_054297025.1

9. Acyl-CoA dehydrogenase (tetradecanoyl-CoA) (ACOAD6f), EC 1.3.99.3
   FAD + Tetradecanoyl-CoA (n-C14:0CoA) <=> FADH2 + Trans-Tetradec-2-enoyl-CoA  (cytosol)
   Genes: WP_054288659.1 or WP_054289338.1 or WP_054294531.1 or WP_054294532.1 or WP_054295398.1 or WP_054296199.1 or WP_054296868.1

10. 3-cis-2-trans-enoyl-CoA isomerase (CTECOAI6), EC 5.3.3.8
   Tetradecenoyl-CoA (n-C14:1CoA) <=> Trans-Tetradec-2-enoyl-CoA  (cytosol)
   Genes: WP_054288488.1 or WP_054290034.1 or WP_054292995.1 or WP_054294536.1 or WP_054297025.1

11. 3-hydroxyacyl-CoA dehydratase (3-hydroxytetradecanoyl-CoA) (ECOAH6), EC 4.2.1.74
   (S)-3-Hydroxytetradecanoyl-CoA <=> H2O + Trans-Tetradec-2-enoyl-CoA  (cytosol)
   Genes: WP_054288488.1 or WP_054290034.1 or WP_054292995.1 or WP_054294536.1 or WP_054295104.1 or WP_054296653.1 or WP_054297025.1

12. Acyl-CoA dehydrogenase (octadecanoyl-CoA) (ACOAD8f)
   FAD + Stearoyl-CoA (n-C18:0CoA) <=> FADH2 + Trans-Octadec-2-enoyl-CoA  (cytosol)
   Genes: WP_054288659.1 or WP_054289338.1 or WP_054294531.1 or WP_054294532.1 or WP_054295398.1 or WP_054296199.1 or WP_054296868.1

13. 3-cis-2-trans-enoyl-CoA isomerase (CTECOAI8), EC 5.3.3.8
   Octadecenoyl-CoA (n-C18:1CoA) <=> Trans-Octadec-2-enoyl-CoA  (cytosol)
   Genes: WP_054288488.1 or WP_054290034.1 or WP_054292995.1 or WP_054294536.1 or WP_054297025.1

14. 3-hydroxyacyl-CoA dehydratase (3-hydroxyoctadecanoyl-CoA) (ECOAH8), EC 4.2.1.134
   (S)-3-Hydroxyoctadecanoyl-CoA <=> H2O + Trans-Octadec-2-enoyl-CoA  (cytosol)
   Genes: WP_054288488.1 or WP_054290034.1 or WP_054292995.1 or WP_054294536.1 or WP_054296653.1 or WP_054297025.1

15. 3-cis-2-trans-enoyl-CoA isomerase (CTECOAI7), EC 5.3.3.8
   Hexadecenoyl-CoA (n-C16:1CoA) <=> Trans-Hexadec-2-enoyl-CoA  (cytosol)
   Genes: WP_054288488.1 or WP_054290034.1 or WP_054292995.1 or WP_054294536.1 or WP_054297025.1

16. Acyl-CoA dehydrogenase (hexadecanoyl-CoA) (ACOAD7f), EC 1.3.99.3
   FAD + Palmitoyl-CoA (n-C16:0CoA) <=> FADH2 + Trans-Hexadec-2-enoyl-CoA  (cytosol)
   Genes: WP_054288659.1 or WP_054289338.1 or WP_054294531.1 or WP_054294532.1 or WP_054295398.1 or WP_054296199.1 or WP_054296868.1

17. 3-hydroxyacyl-CoA dehydratase (3-hydroxyhexadecanoyl-CoA) (ECOAH7), EC 4.2.1.74
   (S)-3-Hydroxyhexadecanoyl-CoA <=> H2O + Trans-Hexadec-2-enoyl-CoA  (cytosol)
   Genes: WP_054288488.1 or WP_054290034.1 or WP_054292995.1 or WP_054294536.1 or WP_054295104.1 or WP_054296653.1 or WP_054297025.1

18. Acetyl-CoA C-acetyltransferase (ACACT1r), EC 2.3.1.9
   2 Acetyl-CoA <=> Acetoacetyl-CoA + CoA  (cytosol)
   Genes: WP_054288543.1 or WP_054288981.1 or WP_054289091.1 or WP_054292681.1 or WP_054293553.1 or WP_054294542.1 or WP_054296219.1 or WP_054297418.1

19. 3-hydroxyacyl-CoA dehydrogenase (acetoacetyl-CoA) (HACD1), EC 1.1.1.35
   Acetoacetyl-CoA + H+ + NADH <=> (S)-3-Hydroxybutanoyl-CoA + NAD+  (cytosol)
   Genes: WP_054292214.1 or WP_054295156.1 or WP_054296653.1

20. 3-hydroxyacyl-CoA dehydrogenase (acetoacetyl-CoA) (HACD1i), EC 1.1.1.35
   (S)-3-Hydroxybutanoyl-CoA + NAD+ => Acetoacetyl-CoA + H+ + NADH  (cytosol)
   Genes: WP_054287567.1 or WP_054296653.1

21. 3-ketoacyl-CoA thiolase (KAT1), EC 2.3.1.9
   Acetoacetyl-CoA + CoA => 2 Acetyl-CoA  (cytosol)
   Genes: WP_054293553.1 or WP_054296219.1

22. Acetyl-CoA C-acyltransferase (butanoyl-CoA) (r) (ACACT2r), EC 2.3.1.9
   Acetyl-CoA + Butanoyl-CoA <=> 3-Oxohexanoyl-CoA + CoA  (cytosol)
   Genes: WP_054288543.1 or WP_054292681.1 or WP_054293553.1 or WP_054296219.1

23. 3-hydroxyacyl-CoA dehydrogenase (3-oxohexanoyl-CoA) (HACD2), EC 1.1.1.35
   3-Oxohexanoyl-CoA + H+ + NADH <=> (S)-3-Hydroxyhexanoyl-CoA + NAD+  (cytosol)
   Genes: WP_054292214.1 or WP_054295156.1 or WP_054296653.1

24. 3-hydroxyacyl-CoA dehydrogenase (3-oxohexanoyl-CoA) (HACD2i), EC 1.1.1.35
   (S)-3-Hydroxyhexanoyl-CoA + NAD+ => 3-Oxohexanoyl-CoA + H+ + NADH  (cytosol)
   Genes: WP_054287567.1 or WP_054296653.1

25. Acetyl-CoA C-acyltransferase (hexanoyl-CoA) (r) (ACACT3r), EC 2.3.1.9
   Acetyl-CoA + Hexanoyl-CoA (n-C6:0CoA) <=> 3-Oxooctanoyl-CoA + CoA  (cytosol)
   Genes: WP_054288543.1 or WP_054292681.1 or WP_054293553.1 or WP_054296219.1

26. 3-hydroxyacyl-CoA dehydrogenase (3-oxooctanoyl-CoA) (HACD3), EC 1.1.1.35
   3-Oxooctanoyl-CoA + H+ + NADH <=> (S)-3-Hydroxyoctanoyl-CoA + NAD+  (cytosol)
   Genes: WP_054292214.1 or WP_054295156.1 or WP_054296653.1

27. 3-hydroxyacyl-CoA dehydrogenase (3-oxooctanoyl-CoA) (HACD3i), EC 1.1.1.35
   (S)-3-Hydroxyoctanoyl-CoA + NAD+ => 3-Oxooctanoyl-CoA + H+ + NADH  (cytosol)
   Genes: WP_054287567.1 or WP_054296653.1

28. Acetyl-CoA C-acyltransferase (octanoyl-CoA) (r) (ACACT4r), EC 2.3.1.9
   Acetyl-CoA + Octanoyl-CoA (n-C8:0CoA) <=> 3-Oxodecanoyl-CoA + CoA  (cytosol)
   Genes: WP_054288543.1 or WP_054292681.1 or WP_054293553.1 or WP_054296219.1

29. 3-hydroxyacyl-CoA dehydrogenase (3-oxodecanoyl-CoA) (HACD4), EC 1.1.1.35
   3-Oxodecanoyl-CoA + H+ + NADH <=> (S)-3-Hydroxydecanoyl-CoA + NAD+  (cytosol)
   Genes: WP_054292214.1 or WP_054295156.1 or WP_054296653.1

30. 3-hydroxyacyl-CoA dehydratase (3-hydroxydecanoyl-CoA) (ECOAH4), EC 4.2.1.74
   (S)-3-Hydroxydecanoyl-CoA <=> Trans-Dec-2-enoyl-CoA + H2O  (cytosol)
   Genes: WP_054288488.1 or WP_054290034.1 or WP_054292995.1 or WP_054294536.1 or WP_054295104.1 or WP_054296653.1 or WP_054297025.1

31. Acyl-CoA dehydrogenase (decanoyl-CoA) (ACOAD4f), EC 1.3.99.3
   Decanoyl-CoA (n-C10:0CoA) + FAD <=> Trans-Dec-2-enoyl-CoA + FADH2  (cytosol)
   Genes: WP_054288659.1 or WP_054289338.1 or WP_054294531.1 or WP_054294532.1 or WP_054295398.1 or WP_054296199.1 or WP_054296868.1

32. 3-hydroxyacyl-CoA dehydrogenase (3-oxodecanoyl-CoA) (HACD4i), EC 1.1.1.35
   (S)-3-Hydroxydecanoyl-CoA + NAD+ => 3-Oxodecanoyl-CoA + H+ + NADH  (cytosol)
   Genes: WP_054287567.1 or WP_054296653.1

33. Acetyl-CoA C-acyltransferase (dodecanoyl-CoA) (r) (ACACT6r), EC 2.3.1.9
   Acetyl-CoA + Dodecanoyl-CoA (n-C12:0CoA) <=> 3-Oxotetradecanoyl-CoA + CoA  (cytosol)
   Genes: WP_054288543.1 or WP_054292681.1 or WP_054293553.1 or WP_054296219.1

34. 3-hydroxyacyl-CoA dehydrogenase (3-oxotetradecanoyl-CoA) (HACD6), EC 1.1.1.35
   3-Oxotetradecanoyl-CoA + H+ + NADH <=> (S)-3-Hydroxytetradecanoyl-CoA + NAD+  (cytosol)
   Genes: WP_054292214.1 or WP_054295156.1 or WP_054296653.1

35. 3-hydroxyacyl-CoA dehydrogenase (3-oxotetradecanoyl-CoA) (HACD6i), EC 1.1.1.35
   (S)-3-Hydroxytetradecanoyl-CoA + NAD+ => 3-Oxotetradecanoyl-CoA + H+ + NADH  (cytosol)
   Genes: WP_054287567.1 or WP_054296653.1

36. Acetyl-CoA C-acyltransferase (tetradecanoyl-CoA) (r) (ACACT7r), EC 2.3.1.9
   Acetyl-CoA + Tetradecanoyl-CoA (n-C14:0CoA) <=> 3-Oxohexadecanoyl-CoA + CoA  (cytosol)
   Genes: WP_054288543.1 or WP_054292681.1 or WP_054293553.1 or WP_054296219.1

37. 3-hydroxyacyl-CoA dehydrogenase (3-oxohexadecanoyl-CoA) (HACD7), EC 1.1.1.35
   3-Oxohexadecanoyl-CoA + H+ + NADH <=> (S)-3-Hydroxyhexadecanoyl-CoA + NAD+  (cytosol)
   Genes: WP_054292214.1 or WP_054295156.1 or WP_054296653.1

38. 3-hydroxyacyl-CoA dehydrogenase (3-oxohexadecanoyl-CoA) (HACD7i), EC 1.1.1.35
   (S)-3-Hydroxyhexadecanoyl-CoA + NAD+ => 3-Oxohexadecanoyl-CoA + H+ + NADH  (cytosol)
   Genes: WP_054287567.1 or WP_054296653.1

39. Acetyl-CoA acyltransferase (hexadecanoyl-CoA), (r) (ACACT8r)
   3-Oxooctadecanoyl-CoA + CoA <=> Acetyl-CoA + Palmitoyl-CoA (n-C16:0CoA)  (cytosol)
   Genes: WP_054292681.1 or WP_054293553.1 or WP_054296219.1

40. Acetyl-CoA carboxylase (ACCOAC), EC 6.4.1.2
   Acetyl-CoA + ATP + Bicarbonate => ADP + H+ + Malonyl-CoA + Phosphate  (cytosol)
   Genes: (WP_054295528.1 and WP_083472451.1) or (WP_054290585.1 and WP_054290586.1 and WP_054290587.1)

41. Malonyl-CoA-ACP transacylase (MCOATA), EC 2.3.1.86
   Acyl carrier protein + Malonyl-CoA <=> CoA + Malonyl-[acyl-carrier protein]  (cytosol)
   Genes: WP_054289587.1 or WP_054296702.1 or WP_083471489.1

42. Beta-ketoacyl-ACP synthase (KAS14), EC 2.3.1.86
   Acetyl-ACP + H+ + Malonyl-[acyl-carrier protein] => Acyl carrier protein + Acetoacetyl-ACP + CO2  (cytosol)
   Genes: WP_054288294.1 or WP_054290591.1 or WP_054294484.1 or WP_083472202.1 or (WP_054290591.1 and WP_054292745.1)

43. Acetyl-CoA ACP transacylase (ACOATA), EC 2.3.1.86
   Acyl carrier protein + Acetyl-CoA <=> Acetyl-ACP + CoA  (cytosol)
   Genes: WP_054288294.1 or WP_054290591.1 or WP_054292745.1 or WP_083472202.1

44. Beta-ketoacyl-ACP synthase (2) (KAS15), EC 2.3.1.180
   Acetyl-CoA + H+ + Malonyl-[acyl-carrier protein] => Acetoacetyl-ACP + CO2 + CoA  (cytosol)
   Genes: WP_054288294.1 or WP_054290591.1 or WP_083472202.1 or (WP_054290591.1 and WP_054292745.1)

45. 3-hydroxy-myristoyl-ACP synthesis (KAS16)
   Dodecanoyl-ACP (n-C12:0ACP) + 2 H+ + Malonyl-[acyl-carrier protein] + NADPH => (R)-3-Hydroxytetradecanoyl-[acyl-carrier protein] + Acyl carrier protein + CO2 + NADP+  (cytosol)
   Genes: (WP_054294484.1 and WP_054295045.1) or (WP_054290219.1 and WP_054290591.1 and WP_054292745.1) or (WP_054290591.1 and WP_054292745.1 and WP_054294606.1) or (WP_054290591.1 and WP_054292745.1 and WP_054295049.1)

46. Malonyl-ACP decarboxylase (MACPD), EC 4.1.1.87
   H+ + Malonyl-[acyl-carrier protein] => Acetyl-ACP + CO2  (cytosol)
   Genes: WP_054288294.1 or WP_054290591.1 or WP_083472202.1

47. Acetyl-CoA C-acyltransferase (decanoyl-CoA) (r) (ACACT5r), EC 2.3.1.9
   3-Oxododecanoyl-CoA + CoA => Acetyl-CoA + Decanoyl-CoA (n-C10:0CoA)  (cytosol)
   Genes: WP_054288543.1 or WP_054292681.1 or WP_054293553.1 or WP_054296219.1

48. 3-hydroxyacyl-CoA dehydrogenase (3-oxododecanoyl-CoA) (HACD5), EC 1.1.1.35
   3-Oxododecanoyl-CoA + H+ + NADH <=> (S)-3-Hydroxydodecanoyl-CoA + NAD+  (cytosol)
   Genes: WP_054292214.1 or WP_054295156.1 or WP_054296653.1

49. 3-hydroxyacyl-CoA dehydrogenase (3-oxododecanoyl-CoA) (HACD5i), EC 1.1.1.35
   (S)-3-Hydroxydodecanoyl-CoA + NAD+ => 3-Oxododecanoyl-CoA + H+ + NADH  (cytosol)
   Genes: WP_054287567.1 or WP_054296653.1

50. 3-hydroxyacyl-CoA dehydrogenase (3-oxooctadecanoyl-CoA), peroxisomal (HACD8), EC 1.1.1.35
   3-Oxooctadecanoyl-CoA + H+ + NADH <=> (S)-3-Hydroxyoctadecanoyl-CoA + NAD+  (cytosol)
   Genes: WP_054292214.1 or WP_054295156.1 or WP_054296653.1

51. 3-hydroxyacyl-CoA dehydrogenase (3-oxooctadecanoyl-CoA) (HACD8i), EC 1.1.1.35
   (S)-3-Hydroxyoctadecanoyl-CoA + NAD+ => 3-Oxooctadecanoyl-CoA + H+ + NADH  (cytosol)
   Genes: WP_054296653.1

Genes: WP_054288543.1, WP_054288981.1, WP_054289091.1, WP_054292681.1, WP_054293553.1, WP_054294542.1, WP_054296219.1, WP_054297418.1, WP_054295528.1, WP_083472451.1, WP_054290585.1, WP_054290586.1, WP_054290587.1, WP_054288064.1, WP_054288659.1, WP_054289338.1, WP_054294531.1, WP_054294532.1, WP_054295398.1, WP_054296199.1, WP_054296868.1, WP_054288294.1, WP_054290591.1, WP_054292745.1, WP_083472202.1, WP_054288488.1, WP_054290034.1, WP_054292995.1, WP_054294536.1, WP_054297025.1, WP_054295104.1, WP_054296653.1, WP_054292214.1, WP_054295156.1, WP_054287567.1, WP_054294484.1, WP_054295045.1, WP_054290219.1, WP_054294606.1, WP_054295049.1, WP_054289587.1, WP_054296702.1, WP_083471489.1